A KEGG organism pathway
Organism: Symmachiella dynata (Prokaryotes > Bacteria > Planctomycetota > Symmachiella)
The steps and any description are KEGG's general ones. This genome's genes are matched to them by orthology.

Genes
- mmuM (Mal52_23650): homocysteine S-methyltransferase [K00547; EC 2.1.1.10]
- metH (Mal52_00310): 5-methyltetrahydrofolate--homocysteine methyltransferase [K00548; EC 2.1.1.13]
- glyA (Mal52_20360): glycine hydroxymethyltransferase [K00600; EC 2.1.2.1]

Name of this pathway: Folate transport and metabolism - Symmachiella dynata
KEGG pathway sdyn04981
Class: Organismal Systems > Digestive system
